Pathway: Sulfoquinovose metabolism - Nostoc cf. commune
KEGG pathway ncf00566
Organism: Nostoc cf. commune (Prokaryotes > Bacteria > Cyanobacteriota > Nostoc)
Projected from a reference pathway through KEGG orthologs, so not all of it need apply to this organism.
Only part of this genome's gene assignments is listed here.

Reactions
- UDP-glucose => UDP-6-sulfoquinovose. UDP-glucose + Sulfite <=> UDP-6-sulfoquinovose + H2O (R05775, EC 3.13.1.1). Catalysed by UDP-sulfoquinovose synthase: ANSO36C_05230.
- (2R)-3-Sulfolactate <=> 3-Sulfopyruvate. (2R)-3-Sulfolactate + NAD+ <=> 3-Sulfopyruvate + NADH + H+ (R07136, EC 1.1.1.37). Catalysed by malate dehydrogenase: mdh (ANSO36C_22540).
